Malonyl-CoA biosynthesis in Breoghania corrubedonensis

Class: Lipid metabolism. Proteins placed by automatic annotation (unreviewed entries).

Sub-pathway: malonyl-CoA from acetyl-CoA
Step 1 of 1: biotin carboxylase (EC 6.3.4.14). Genes: C8N35_105280 (A0A2T5V941)
  N(6)-biotinyl-L-lysyl-[protein] + hydrogencarbonate + ATP = N(6)-carboxybiotinyl-L-lysyl-[protein] + ADP + phosphate + H(+) [RHEA:13501]
Step 1 of 1: acetyl-CoA carboxytransferase (EC 2.1.3.15). Genes: accD (C8N35_1011295, A0A2T5VHM1), accA (C8N35_1011529, A0A2T5VI84)
  N(6)-carboxybiotinyl-L-lysyl-[protein] + acetyl-CoA = N(6)-biotinyl-L-lysyl-[protein] + malonyl-CoA [RHEA:54728]
